Carbapenem biosynthesis - Thalassospira indica
KEGG pathway tii00332
Organism: Thalassospira indica (Prokaryotes > Bacteria > Alphaproteobacteria > Thalassospira)
Derived from the reference map by orthology, which does not show that the pathway is active here.
Only part of this genome's gene assignments is listed here.
Class: Metabolism > Biosynthesis of other secondary metabolites

Reactions
- L-Glutamate => L-Glutamyl 5-phosphate. ATP + L-Glutamate <=> ADP + L-Glutamyl 5-phosphate (R00239, EC 2.7.2.11). Catalysed by glutamate 5-kinase: DY252_05045.
- L-Glutamyl 5-phosphate => L-Glutamate 5-semialdehyde. L-Glutamate 5-semialdehyde + Orthophosphate + NADP+ <=> L-Glutamyl 5-phosphate + NADPH + H+ (R03313, EC 1.2.1.41). Catalysed by glutamate-5-semialdehyde dehydrogenase: DY252_19750.
